L-methionine biosynthesis via de novo pathway in Micromonospora lupini str. Lupac 08

Class: Amino-acid biosynthesis. Proteins placed by automatic annotation (unreviewed entries).

Sub-pathway: L-homoserine from L-aspartate
Step 1 of 3: aspartate kinase (EC 2.7.2.4). Genes: ask (MILUP08_46796, I0LDW4)
  L-aspartate + ATP = 4-phospho-L-aspartate + ADP [RHEA:23776]
Step 2 of 3: aspartate-semialdehyde dehydrogenase (EC 1.2.1.11). Genes: asd (MILUP08_45809, I0LAR8), asd (MILUP08_46795, I0LDW3)
  L-aspartate 4-semialdehyde + phosphate + NADP(+) = 4-phospho-L-aspartate + NADPH + H(+) [RHEA:24284]
Step 3 of 3: homoserine dehydrogenase (EC 1.1.1.3). Genes: hom (MILUP08_45938, I0LB47)
  L-homoserine + NAD(+) = L-aspartate 4-semialdehyde + NADH + H(+) [RHEA:15757]
  L-homoserine + NADP(+) = L-aspartate 4-semialdehyde + NADPH + H(+) [RHEA:15761]

Sub-pathway: L-methionine from L-homocysteine (MetH route)
Step 1 of 1: methionine synthase (EC 2.1.1.13). Genes: metH (MILUP08_43341, I0L3N4)
  (6S)-5-methyl-5,6,7,8-tetrahydrofolate + L-homocysteine = (6S)-5,6,7,8-tetrahydrofolate + L-methionine [RHEA:11172]
